Pyrroloquinoline quinone biosynthesis in Ramlibacter agri

Class: Cofactor biosynthesis. Proteins placed by automatic annotation (unreviewed entries).

Member: pyrroloquinoline-quinone synthase (EC 1.3.3.11). Genes: pqqC (HHL11_17750, A0A848H802)
  6-(2-amino-2-carboxyethyl)-7,8-dioxo-1,2,3,4,7,8-hexahydroquinoline-2,4-dicarboxylate + 3 O2 = pyrroloquinoline quinone + 2 H2O2 + 2 H2O + H(+) [RHEA:10692]
Member: PqqA peptide cyclase (EC 1.21.98.4). Genes: pqqE (HHL11_17740, A0A848H7W8)
  [PQQ precursor protein] + S-adenosyl-L-methionine = E-Y cross-linked-[PQQ precursor protein] + 5'-deoxyadenosine + L-methionine + H(+) [RHEA:56836]
Other members. Genes: pqqB (HHL11_17755, A0A848H6U4), pqqD (HHL11_17745, A0A848H895), pqqA (HHL11_17760, A0A848HAV6)
